Glutamate metabolism in Paeniclostridium sordellii JGS6956
Subsystem of AGORA2 Paeniclostridium sordellii JGS6956, a genome-scale metabolic model of Paeniclostridium sordellii JGS6956, version 2.01. It holds 8 reactions and 12 genes.
Reactions are grouped by the subsystem they have in other AGORA2 strains.

1. glutamate racemase (GLUR), EC 5.1.1.3
   D-Glutamate <=> L-glutamate  (cytoplasm)
   Genes: Paeniclostridium_sordellii_JGS6956__.RAST.CDS.3201

2. L-Alanine Transaminase (ALATA_L), EC 2.6.1.2
   2-Oxoglutarate + L-alanine <=> L-glutamate + Pyruvate  (cytoplasm)

3. Glutamine Synthetase (GLNS), EC 6.3.1.2
   ATP + L-glutamate + Ammonium => ADP + L-glutamine + proton + hydrogenphosphate  (cytoplasm)
   Genes: Paeniclostridium_sordellii_JGS6956__.RAST.CDS.2800

4. glutaminase (GLUN), EC 1.4.1.13, 1.4.7.1, 3.5.1.2, 3.5.1.38, 4.3.3.6, 6.3.4.2, 6.3.5.2, 6.3.5.4, 6.3.5.5
   L-glutamine + Water => L-glutamate + Ammonium  (cytoplasm)
   Genes: Paeniclostridium_sordellii_JGS6956__.RAST.CDS.966 or Paeniclostridium_sordellii_JGS6956__.RAST.CDS.3067

5. Glutamate Decarboxylase (GLUDC), EC 4.1.1.15
   L-glutamate + proton => 4-Aminobutanoate + Carbon dioxide  (cytoplasm)
   Genes: Paeniclostridium_sordellii_JGS6956__.RAST.CDS.2874 or Paeniclostridium_sordellii_JGS6956__.RAST.CDS.1407 or Paeniclostridium_sordellii_JGS6956__.RAST.CDS.2854 or Paeniclostridium_sordellii_JGS6956__.RAST.CDS.2856 or Paeniclostridium_sordellii_JGS6956__.RAST.CDS.1405

6. glutamate dehydrogenase (NAD) (GLUDxi), EC 1.4.1.4
   L-glutamate + Water + Nicotinamide adenine dinucleotide => 2-Oxoglutarate + proton + Nicotinamide adenine dinucleotide - reduced + Ammonium  (cytoplasm)
   Genes: Paeniclostridium_sordellii_JGS6956__.RAST.CDS.3399

7. L-Glutamate:NADP+ oxidoreductase (transaminating) (GLUOX), EC 1.4.1.13
   2 L-glutamate + Nicotinamide adenine dinucleotide phosphate <=> 2-Oxoglutarate + L-glutamine + proton + Nicotinamide adenine dinucleotide phosphate - reduced  (cytoplasm)
   Genes: Paeniclostridium_sordellii_JGS6956__.RAST.CDS.3529 and Paeniclostridium_sordellii_JGS6956__.RAST.CDS.2812

8. 1-pyrroline-5-carboxylate dehydrogenase (P5CD), EC 1.5.1.12
   1-Pyrroline-5-carboxylate + 2 Water + Nicotinamide adenine dinucleotide => L-glutamate + proton + Nicotinamide adenine dinucleotide - reduced  (cytoplasm)